Pathway: Protein processing in endoplasmic reticulum - Oscillibacter hominis
KEGG pathway ohi04141
Organism: Oscillibacter hominis (Prokaryotes > Bacteria > Clostridia > Oscillibacter)
The steps and any description are KEGG's general ones. This genome's genes are matched to them by orthology.
Only part of this genome's gene assignments is listed here.
Class: Genetic Information Processing > Folding, sorting and degradation

The endoplasmic reticulum (ER) is a subcellular organelle where proteins are folded with the help of lumenal chaperones. Newly synthesized peptides enter the ER via the sec61 pore and are glycosylated. Correctly folded proteins are packaged into transport vesicles that shuttle them to the Golgi complex. Misfolded proteins are retained within the ER lumen in complex with molecular chaperones. Proteins that are terminally misfolded bind to BiP and are directed toward degradation through the proteasome in a process called ER-associated degradation (ERAD). Accumulation of misfolded proteins in the ER causes ER stress and activates a signaling pathway called the unfolded protein response (UPR). In certain severe situations, however, the protective mechanisms activated by the UPR are not sufficient to restore normal ER function and cells die by apoptosis.

Genes
  htpG (H8790_00620): molecular chaperone HtpG [K04079]
